# Pseudomonas fluorescens LBUM636

Carbohydrate-active enzymes of this genome, by CAZy family (locus or protein name [GenBank protein]).
Taxonomy ID: 294
Lineage: cellular organisms; Bacteria; Pseudomonadati; Pseudomonadota; Gammaproteobacteria; Pseudomonadales; Pseudomonadaceae; Pseudomonas; group; Pseudomonas fluorescens
Glycoside Hydrolases (GH) in 40 proteins; GlycosylTransferases (GT) in 39 proteins; Polysaccharide Lyases (PL) in 3 proteins; Carbohydrate Esterases (CE) in 4 proteins; Auxiliary Activitys (AA) in 1 proteins; Carbohydrate-Binding Modules (CBM) in 6 proteins

GH3
  AK972_4580 [AMW85380.1]
  AK972_4234 [AMW85034.1]
  AK972_2904 [AMW83704.1]
GH6
  AK972_3157 [AMW83957.1]
GH8
  AK972_1038 [AMW81838.1]
GH13
  AK972_3184 [AMW83984.1]
  AK972_2891 [AMW83691.1]
  AK972_3195 [AMW83995.1]
  AK972_3194 [AMW83994.1]
  AK972_4828 [AMW85628.1]
GH15
  AK972_1782 [AMW82582.1]
GH17
  AK972_1570 [AMW82370.1]
GH17+GT2
  AK972_4732 [AMW85532.1]
GH19
  AK972_3091 [AMW83891.1]
  AK972_1005 (fragment) [AMW81805.1]
GH23
  AK972_4824 [AMW85624.1]
  AK972_4136 [AMW84936.1]
  AK972_4308 [AMW85108.1]
  AK972_4248 [AMW85048.1]
GH23+CBM50+CBM50
  AK972_3228 [AMW84028.1]
GH24
  AK972_5628 [AMW86428.1]
GH33
  AK972_4880 [AMW85680.1]
GH39
  AK972_1762 [AMW82562.1]
GH50
  AK972_4655 [AMW85455.1]
GH73
  AK972_1465 [AMW82265.1]
GH77
  AK972_3183 [AMW83983.1]
GH102
  AK972_0219 [AMW81019.1]
GH103
  AK972_0505 [AMW81305.1]
  AK972_0512 [AMW81312.1]
GH186
  AK972_4780 [AMW85580.1]
  AK972_5544 [AMW86344.1]
GHnc
  AK972_3498 [AMW84298.1]
  AK972_3427 [AMW84227.1]
  AK972_5716 [AMW86516.1]
  AK972_1374 [AMW82174.1]
  AK972_0506 [AMW81306.1]
GT1
  AK972_3361 (fragment) [AMW84161.1]
  AK972_3362 (fragment) [AMW84162.1]
GT2
  AK972_2831 [AMW83631.1]
  AK972_5543 [AMW86343.1]
  AK972_1766 [AMW82566.1]
  AK972_3190 [AMW83990.1]
  AK972_4158 [AMW84958.1]
  AK972_5484 [AMW86284.1]
  AK972_5774 [AMW86574.1]
  AK972_0837 [AMW81637.1]
  AK972_5439 [AMW86239.1]
  AK972_4156 [AMW84956.1]
GT2+GT2+GTnc
  AK972_5954 [AMW86754.1]
GT4
  AK972_1760 [AMW82560.1]
  AK972_4999 [AMW85799.1]
  AK972_5450 [AMW86250.1]
  AK972_5440 [AMW86240.1]
  AK972_1763 [AMW82563.1]
  AK972_1761 [AMW82561.1]
GT5
  AK972_3181 [AMW83981.1]
GT9
  AK972_5452 [AMW86252.1]
  AK972_5451 [AMW86251.1]
GT19
  AK972_4709 [AMW85509.1]
GT28
  AK972_0792 [AMW81592.1]
GT30
  AK972_5430 [AMW86230.1]
GT35
  AK972_5568 [AMW86368.1]
GT51
  AK972_5511 [AMW86311.1]
  AK972_0151 [AMW80951.1]
  AK972_5958 [AMW86758.1]
  AK972_5117 [AMW85917.1]
GT83
  AK972_2046 [AMW82846.1]
  AK972_2828 [AMW83628.1]
GT104
  AK972_4111 [AMW84911.1]
GT119
  AK972_0791 [AMW81591.1]
  AK972_0504 [AMW81304.1]
GT121
  AK972_5438 [AMW86238.1]
GTnc
  AK972_2668 [AMW83468.1]
PL5
  AK972_0831 [AMW81631.1]
PL7
  AK972_0232 [AMW81032.1]
PL14
  AK972_3365 [AMW84165.1]
CE4
  AK972_4047 [AMW84847.1]
CE4+GH153
  AK972_5775 [AMW86575.1]
CE9
  AK972_4815 [AMW85615.1]
CE11
  AK972_0798 [AMW81598.1]
AA10
  AK972_2639 [AMW83439.1]
CBM48+GH13
  AK972_3193 [AMW83993.1]
  AK972_3182 [AMW83982.1]
  AK972_3186 [AMW83986.1]
CBM50
  AK972_5668 [AMW86468.1]
  AK972_5403 [AMW86203.1]